Secondary transporters in Desemzia incerta DSM 20581
Subsystem of EMBL GEMs Desemzia incerta DSM 20581, a genome-scale metabolic model of Desemzia incerta DSM 20581. It holds 3 reactions and 2 genes.
The model file names no subsystems; reactions are grouped by the subsystem or pathway that their identifiers have in BiGG, VMH, KEGG or MetaCyc, so a group may be only a fragment of its pathway.

- H+ [extracellular space] + Chorismate [extracellular space] ⇌ Chorismate [cytosol] + H+ [cytosol]. Chorismate transport inout via proton symport, no gene assigned.
- 2-Dehydro-3-deoxy-D-gluconate [extracellular space] + H+ [extracellular space] ⇌ 2-Dehydro-3-deoxy-D-gluconate [cytosol] + H+ [cytosol]. 2-dehydro-3-deoxy-D-gluconate transport via proton symport, reversible, encoded by WP_092480753.1.
- H+ [extracellular space] + D-Sorbitol [extracellular space] → H+ [cytosol] + D-Sorbitol [cytosol]. D sorbitol transport in via proton symport, encoded by WP_092480608.1.

Genes: WP_092480753.1, WP_092480608.1